Organism: Tepidimonas aquatica. Proteins placed by automatic annotation (unreviewed entries).

Sub-pathway: AMP from IMP
Step 1 of 2: adenylosuccinate synthase (EC 6.3.4.4). Genes: purA (Taqua_01236, A0A554WMX6)
  IMP + L-aspartate + GTP = N(6)-(1,2-dicarboxyethyl)-AMP + GDP + phosphate + 2 H(+) [RHEA:15753]
Step 2 of 2: adenylosuccinate lyase (EC 4.3.2.2). Genes: purB (Taqua_00551, A0A554WTU6)
  (2S)-2-[5-amino-1-(5-phospho-beta-D-ribosyl)imidazole-4-carboxamido]succinate = 5-amino-1-(5-phospho-beta-D-ribosyl)imidazole-4-carboxamide + fumarate [RHEA:23920]
  N(6)-(1,2-dicarboxyethyl)-AMP = fumarate + AMP [RHEA:16853]

Pathway: AMP biosynthesis via de novo pathway (purine metabolism) in Tepidimonas aquatica.
